Menaquinone biosynthesis in Paludibacterium denitrificans

Class: Quinol/quinone metabolism. Proteins placed by automatic annotation (unreviewed entries).

Sub-pathway: menaquinol from 1,4-dihydroxy-2-naphthoate
Step 2 of 2: demethylmenaquinone methyltransferase (EC 2.1.1.163); 2-methoxy-6-polyprenyl-1,4-benzoquinol methylase (EC 2.1.1.201). Genes: ubiE (GKE73_04590, A0A844GBS2)
  a 2-demethylmenaquinol + S-adenosyl-L-methionine = a menaquinol + S-adenosyl-L-homocysteine + H(+) [RHEA:42640]
  a 2-methoxy-6-(all-trans-polyprenyl)benzene-1,4-diol + S-adenosyl-L-methionine = a 5-methoxy-2-methyl-3-(all-trans-polyprenyl)benzene-1,4-diol + S-adenosyl-L-homocysteine + H(+) [RHEA:28286]

Not placed at a step:
Other members. Genes: GKE73_06390 (A0A844GCM1)
